Organism: Tarenaya hassleriana
Source: MapMan bin assignment (PLAZA 5.0)

Component RNPS1 (1):
THA.LOC104813616

Component SRm160 (1):
THA.LOC104800686

Component PYM (1):
THA.LOC104809537

Component ACINUS (2):
THA.LOC104807709 THA.LOC104824862

Component PININ (1):
THA.LOC104805935

MapMan bin: Protein biosynthesis > mRNA quality control > Exon Junction complex (EJC) > peripheral components
Identifier: 17.3.1.2
Parent bin: Protein biosynthesis > mRNA quality control > Exon Junction complex (EJC)
Child terms with annotated genes: Protein biosynthesis > mRNA quality control > Exon Junction complex (EJC) > peripheral components > component RNPS1 (1); Protein biosynthesis > mRNA quality control > Exon Junction complex (EJC) > peripheral components > component SRm160 (1); Protein biosynthesis > mRNA quality control > Exon Junction complex (EJC) > peripheral components > component PYM (1); Protein biosynthesis > mRNA quality control > Exon Junction complex (EJC) > peripheral components > component ACINUS (2); Protein biosynthesis > mRNA quality control > Exon Junction complex (EJC) > peripheral components > component PININ (1)
